Organism: Lonicera japonica
Source: MapMan bin assignment (PLAZA 5.0)

Genes assigned to this bin (2):
- Lj4A888G17
- Lj8A190G37

MapMan bin: Solute transport > primary active transport > ABC superfamily > ABC1 family > subfamily ABCD transporter
Identifier: 24.1.3.1.3
Parent bin: Solute transport > primary active transport > ABC superfamily > ABC1 family
